FAD biosynthesis in Mycobacterium lehmannii

Class: Cofactor biosynthesis. Proteins placed by automatic annotation (unreviewed entries).

Sub-pathway: FAD from FMN
Step 1 of 1: FAD synthase (EC 2.7.7.2); riboflavin kinase (EC 2.7.1.26). Genes: AU192_24245 (A0A101ABK7)
  FMN + ATP + H(+) = FAD + diphosphate [RHEA:17237]
  riboflavin + ATP = FMN + ADP + H(+) [RHEA:14357]
